Organism: Wickerhamiella sorbophila. Proteins placed by automatic annotation (unreviewed entries).

Sub-pathway: L-homoserine from L-aspartate
Step 3 of 3: homoserine dehydrogenase (EC 1.1.1.3). Genes: B9G98_04578 (A0A2T0FPQ0)
  L-homoserine + NADP(+) = L-aspartate 4-semialdehyde + NADPH + H(+) [RHEA:15761]

Not placed at a step:
Other members. Genes: B9G98_00123 (A0A2T0FBW6)

Pathway: L-methionine biosynthesis via de novo pathway (amino-acid biosynthesis) in Wickerhamiella sorbophila.
